Organism: Durio zibethinus
Source: MapMan bin assignment (PLAZA 5.0)

Genes assigned to this bin (1):
- Duzib147G1239

MapMan bin: Photosynthesis > photophosphorylation > photosystem II > assembly > psbJ/psbN-translation activator (LPE1)
Identifier: 1.1.1.3.20
Parent bin: Photosynthesis > photophosphorylation > photosystem II > assembly
